NAD(+) biosynthesis in Chitinophaga agri

Class: Cofactor biosynthesis. Proteins placed by automatic annotation (unreviewed entries).

Sub-pathway: iminoaspartate from L-aspartate (oxidase route)
Step 1 of 1: L-aspartate oxidase (EC 1.4.3.16). Genes: nadB (GWR21_20315, A0A6B9ZJW6)
  L-aspartate + O2 = iminosuccinate + H2O2 [RHEA:25876]

Sub-pathway: quinolinate from L-kynurenine
Step 2 of 3: kynureninase (EC 3.7.1.3). Genes: kynU (GWR21_21310, A0A6B9ZI15)
  3-hydroxy-L-kynurenine + H2O = 3-hydroxyanthranilate + L-alanine + H(+) [RHEA:25143]
  L-kynurenine + H2O = anthranilate + L-alanine + H(+) [RHEA:16813]

Sub-pathway: quinolinate from iminoaspartate
Step 1 of 1: quinolinate synthase (EC 2.5.1.72). Genes: nadA (GWR21_19335, A0A6B9ZQB3)
  iminosuccinate + dihydroxyacetone phosphate = quinolinate + phosphate + 2 H2O + H(+) [RHEA:25888]

Sub-pathway: nicotinate D-ribonucleotide from quinolinate
Step 1 of 1: nicotinate-nucleotide diphosphorylase (carboxylating) (EC 2.4.2.19). Genes: nadC (GWR21_18005, A0A6B9ZLF8)
  nicotinate beta-D-ribonucleotide + CO2 + diphosphate = quinolinate + 5-phospho-alpha-D-ribose 1-diphosphate + 2 H(+) [RHEA:12733]

Sub-pathway: deamido-NAD(+) from nicotinate D-ribonucleotide
Step 1 of 1: nicotinate-nucleotide adenylyltransferase (EC 2.7.7.18). Genes: nadD (GWR21_19530, A0A6B9ZP19)
  nicotinate beta-D-ribonucleotide + ATP + H(+) = deamido-NAD(+) + diphosphate [RHEA:22860]

Sub-pathway: NAD(+) from deamido-NAD(+) (L-Gln route)
Step 1 of 1: NAD(+) synthase (glutamine-hydrolyzing) (EC 6.3.5.1). Genes: nadE (GWR21_16870, A0A6B9ZHH2)
  deamido-NAD(+) + L-glutamine + ATP + H2O = L-glutamate + AMP + diphosphate + NAD(+) + H(+) [RHEA:24384]
